EMBL GEMs Dolichospermum circinale AWQC310F: Glutamate metabolism
Organism: Dolichospermum circinale AWQC310F
4 reactions and 3 genes.
The model file names no subsystems; reactions are grouped by the subsystem or pathway that their identifiers have in BiGG, VMH, KEGG or MetaCyc, so a group may be only a fragment of its pathway.

reaction | equation | compartment | EC | gene rule | PMID
GLNS: Glutamine synthetase | ATP + L-Glutamate + Ammonium → ADP + L-Glutamine + H+ + Phosphate | cytosol | 6.3.1.2 | WP_028085149.1 | -
GLUN: Glutaminase | L-Glutamine + H2O → L-Glutamate + Ammonium | cytosol | 6.3.5.5 | WP_028082706.1 | -
GLUDxi: Glutamate dehydrogenase  NAD | L-Glutamate + H2O + NAD+ → 2-Oxoglutarate + H+ + NADH + Ammonium | cytosol | 1.4.1.4 | WP_028084680.1 | -
GLUDy: Glutamate dehydrogenase (NADP) | L-Glutamate + H2O + NADP+ ⇌ 2-Oxoglutarate + H+ + NADPH + Ammonium | cytosol | 1.4.1.4 | WP_028084680.1 | -